DTDP-L-rhamnose biosynthesis in Corynebacterium resistens DSM 45100

Class: Carbohydrate biosynthesis. Proteins placed by automatic annotation (unreviewed entries).

Other members. Genes: rlmD (CRES_1735, F8E1D5)
